Exopolysaccharide biosynthesis - Leptospira noguchii
KEGG pathway lno00543
Organism: Leptospira noguchii (Prokaryotes > Bacteria > Spirochaetota > Leptospira)
Projected from a reference pathway through KEGG orthologs, so not all of it need apply to this organism.
Class: Metabolism > Glycan biosynthesis and metabolism

## Genes
- MAL08_05935: MBOAT family protein [K19294]
- MAL08_06310: MBOAT family protein [K19294]
- MAL08_18010: MBOAT family protein [K19294]
- MAL08_19380: MBOAT family protein [K19294]
- cysE (MAL08_00295): serine O-acetyltransferase [K00640; EC 2.3.1.30]
